Organism: Selaginella moellendorffii
Source: MapMan bin assignment (PLAZA 5.0)

Protein (11):
SMO358G0703, SMO228G0060, SMO119G0184, SMO364G0786, SMO364G0507, SMO203G0129, SMO011G0019, SMO367G0522, SMO116G0238, SMO146G0212, SMO137G0381

MapMan bin: Vesicle trafficking > post-Golgi trafficking > vesicle tethering > RAB-GTPase activation
Identifier: 22.3.4.2
Parent bin: Vesicle trafficking > post-Golgi trafficking > vesicle tethering
Child terms with annotated genes: Vesicle trafficking > post-Golgi trafficking > vesicle tethering > RAB-GTPase activation > RAB-GTPase-activating protein (RAB-GAP) (11)
